Glycosylphosphatidylinositol-anchor biosynthesis in Cephalotus follicularis

Class: Glycolipid biosynthesis. Proteins placed by automatic annotation (unreviewed entries).

Other members. Genes: CFOL_v3_02756 (A0A1Q3AU71), CFOL_v3_07865 (A0A1Q3B8J5), CFOL_v3_10285 (A0A1Q3BFS8), CFOL_v3_11274 (A0A1Q3BID1), CFOL_v3_11347 (A0A1Q3BJD7), CFOL_v3_12416 (A0A1Q3BMI6), CFOL_v3_12734 (A0A1Q3BNF4), CFOL_v3_14212 (A0A1Q3BS29), CFOL_v3_14201 (A0A1Q3BSE6), CFOL_v3_14951 (A0A1Q3BU29), CFOL_v3_15097 (A0A1Q3BUF6), CFOL_v3_18298 (A0A1Q3C415), CFOL_v3_29124 (A0A1Q3CZM9), CFOL_v3_31566 (A0A1Q3D760)
